MapMan bin: Lipid metabolism > glycerolipid biosynthesis > phosphatidylglycerol > phosphatidylglycerophosphate synthase (PGPS)
Species: Calamus simplicifolius
Database: MapMan bin assignment (PLAZA 5.0)
Identifier: 5.2.7.2
Parent bin: Lipid metabolism > glycerolipid biosynthesis > phosphatidylglycerol

Genes assigned to this bin (2):
- CALSI_Maker00034407
- CALSI_Maker00023265
